Cucsa.130050 targets
Cucumis sativus, PlantRegMap

Method: promoter scan with the factor's binding motif, no further support

Genes with the motif in their promoter (299):
Cucsa.282020, Cucsa.313500, Cucsa.388640, Cucsa.256060, Cucsa.147860, Cucsa.328190, Cucsa.252600, Cucsa.284080, Cucsa.142000, Cucsa.359500, Cucsa.357320, Cucsa.032520, Cucsa.368480, Cucsa.302790, Cucsa.177350, Cucsa.057800, Cucsa.141690, Cucsa.133170, Cucsa.219260, Cucsa.241660, Cucsa.215300, Cucsa.338970, Cucsa.365520, Cucsa.302980, Cucsa.140450,
Cucsa.177280, Cucsa.282900, Cucsa.169180, Cucsa.032950, Cucsa.253040, Cucsa.193980, Cucsa.114280, Cucsa.291640, Cucsa.111770, Cucsa.153540, Cucsa.043310, Cucsa.310880, Cucsa.237640, Cucsa.374220, Cucsa.299580, Cucsa.051240, Cucsa.367120, Cucsa.250030, Cucsa.161780, Cucsa.041280, Cucsa.129690, Cucsa.244610, Cucsa.101430, Cucsa.268950, Cucsa.205570,
Cucsa.050520, Cucsa.260430, Cucsa.316590, Cucsa.119590, Cucsa.135550, Cucsa.104590, Cucsa.130270, Cucsa.338440, Cucsa.267050, Cucsa.237610, Cucsa.077650, Cucsa.132200, Cucsa.112170, Cucsa.006240, Cucsa.142350, Cucsa.066100, Cucsa.006950, Cucsa.321470, Cucsa.209570, Cucsa.180720, Cucsa.060620, Cucsa.048740, Cucsa.259620, Cucsa.123560, Cucsa.377630,
Cucsa.358650, Cucsa.074250, Cucsa.088560, Cucsa.278550, Cucsa.158840, Cucsa.301990, Cucsa.176180, Cucsa.177160, Cucsa.252580, Cucsa.096420, Cucsa.310110, Cucsa.319800, Cucsa.088290, Cucsa.198110, Cucsa.312590, Cucsa.254770, Cucsa.166120, Cucsa.306030, Cucsa.201130, Cucsa.198340, Cucsa.177040, Cucsa.147820, Cucsa.265810, Cucsa.384810, Cucsa.184780,
Cucsa.272370, Cucsa.131910, Cucsa.167800, Cucsa.217920, Cucsa.165890, Cucsa.084330, Cucsa.069180, Cucsa.302850, Cucsa.048010, Cucsa.341180, Cucsa.055330, Cucsa.106950, Cucsa.094420, Cucsa.059900, Cucsa.385610, Cucsa.310770, Cucsa.096810, Cucsa.055410, Cucsa.177540, Cucsa.179720, Cucsa.342670, Cucsa.155320, Cucsa.049020, Cucsa.012900, Cucsa.212260,
Cucsa.103900, Cucsa.098850, Cucsa.172170, Cucsa.395250, Cucsa.098630, Cucsa.077430, Cucsa.303950, Cucsa.011470, Cucsa.130630, Cucsa.310530, Cucsa.306720, Cucsa.073010, Cucsa.099730, Cucsa.205090, Cucsa.060100, Cucsa.085620, Cucsa.305400, Cucsa.137410, Cucsa.066690, Cucsa.259380, Cucsa.363010, Cucsa.044680, Cucsa.159010, Cucsa.359950, Cucsa.219020,
Cucsa.238510, Cucsa.029530, Cucsa.334250, Cucsa.148610, Cucsa.117640, Cucsa.268960, Cucsa.242350, Cucsa.078680, Cucsa.069760, Cucsa.242610, Cucsa.308820, Cucsa.059600, Cucsa.112130, Cucsa.341460, Cucsa.166760, Cucsa.321560, Cucsa.388070, Cucsa.312710, Cucsa.310280, Cucsa.378660, Cucsa.133480, Cucsa.300620, Cucsa.337900, Cucsa.119450, Cucsa.285560,
Cucsa.218900, Cucsa.356910, Cucsa.332750, Cucsa.339310, Cucsa.113500, Cucsa.394900, Cucsa.365530, Cucsa.081260, Cucsa.284530, Cucsa.201270, Cucsa.321570, Cucsa.089440, Cucsa.172120, Cucsa.291800, Cucsa.353270, Cucsa.018390, Cucsa.052640, Cucsa.244390, Cucsa.363570, Cucsa.325900, Cucsa.332760, Cucsa.292630, Cucsa.005500, Cucsa.151870, Cucsa.328150,
Cucsa.241740, Cucsa.360110, Cucsa.360620, Cucsa.250140, Cucsa.283510, Cucsa.078970, Cucsa.129740, Cucsa.342380, Cucsa.397600, Cucsa.304250, Cucsa.151670, Cucsa.177270, Cucsa.167540, Cucsa.016400, Cucsa.345810, Cucsa.398540, Cucsa.142040, Cucsa.353050, Cucsa.320540, Cucsa.286760, Cucsa.156990, Cucsa.120190, Cucsa.195150, Cucsa.379660, Cucsa.076010,
Cucsa.032390, Cucsa.321070, Cucsa.117400, Cucsa.389230, Cucsa.228170, Cucsa.178280, Cucsa.337580, Cucsa.004570, Cucsa.141950, Cucsa.006310, Cucsa.394830, Cucsa.359630, Cucsa.042310, Cucsa.170120, Cucsa.051120, Cucsa.158350, Cucsa.157460, Cucsa.107190, Cucsa.300530, Cucsa.079790, Cucsa.397750, Cucsa.312680, Cucsa.388400, Cucsa.398110, Cucsa.138980,
Cucsa.278240.2, Cucsa.166460, Cucsa.163320, Cucsa.257570, Cucsa.340500, Cucsa.105420, Cucsa.013010, Cucsa.163650, Cucsa.094460, Cucsa.162350, Cucsa.130050, Cucsa.130120, Cucsa.133520, Cucsa.339980, Cucsa.042010, Cucsa.329660, Cucsa.045200, Cucsa.074840, Cucsa.120150, Cucsa.341900, Cucsa.153310, Cucsa.364640, Cucsa.254390, Cucsa.239440, Cucsa.046190,
Cucsa.151860, Cucsa.135360, Cucsa.319750, Cucsa.059920, Cucsa.073570, Cucsa.132780, Cucsa.083820, Cucsa.363590, Cucsa.392810, Cucsa.156160, Cucsa.360900, Cucsa.118570, Cucsa.352390, Cucsa.303900, Cucsa.117850, Cucsa.317340, Cucsa.342480, Cucsa.286170, Cucsa.125400, Cucsa.394020, Cucsa.259440, Cucsa.031820, Cucsa.242030, Cucsa.089000
